EMBL GEMs Flavobacterium soli DSM 19725: Threonine and Lysine Metabolism
Organism: Flavobacterium soli DSM 19725
12 reactions and 15 genes.
The model file names no subsystems; reactions are grouped by the subsystem or pathway that their identifiers have in BiGG, VMH, KEGG or MetaCyc, so a group may be only a fragment of its pathway.

1. Aspartate kinase (ASPK), EC 2.7.2.4
   L-Aspartate + ATP <=> 4-Phospho-L-aspartate + ADP  (cytosol)
   Genes: WP_026703913.1 or WP_026704458.1 or WP_026705308.1

2. Aspartate-semialdehyde dehydrogenase (ASAD), EC 1.2.1.11
   L-Aspartate 4-semialdehyde + Nicotinamide adenine dinucleotide phosphate + Phosphate <=> 4-Phospho-L-aspartate + H+ + Nicotinamide adenine dinucleotide phosphate - reduced  (cytosol)
   Genes: WP_026706074.1

3. L-allo-threonine dehydrogenase (ATHRDHr), EC 1.1.1.381
   L-Allo-threonine + Nicotinamide adenine dinucleotide phosphate <=> L-2-Amino-3-oxobutanoate + H+ + Nicotinamide adenine dinucleotide phosphate - reduced  (cytosol)
   Genes: WP_026703567.1

4. Homoserine dehydrogenase (NADPH) (HSDy), EC 1.1.1.3
   L-Homoserine + Nicotinamide adenine dinucleotide phosphate <=> L-Aspartate 4-semialdehyde + H+ + Nicotinamide adenine dinucleotide phosphate - reduced  (cytosol)
   Genes: WP_026704458.1 or WP_026705308.1 or WP_026705681.1

5. Dihydrodipicolinate synthase (DHDPS)
   L-Aspartate 4-semialdehyde + Pyruvate => 2,3-Dihydrodipicolinate + H+ + 2 H2O  (cytosol)
   Genes: WP_026706402.1

6. Homoserine kinase (HSK), EC 2.7.1.39
   ATP + L-Homoserine => ADP + H+ + O-Phospho-L-homoserine  (cytosol)
   Genes: WP_026705307.1

7. Threonine synthase (THRS), EC 4.2.3.1
   H2O + O-Phospho-L-homoserine => Phosphate + L-Threonine  (cytosol)
   Genes: WP_026705305.1

8. Succinyl-diaminopimelate desuccinylase (SDPDS), EC 3.5.1.18
   H2O + N-Succinyl-LL-2,6-diaminoheptanedioate => LL-2,6-Diaminoheptanedioate + Succinate  (cytosol)

9. Diaminopimelate epimerase (DAPE), EC 5.1.1.7
   LL-2,6-Diaminoheptanedioate <=> Meso-2,6-Diaminoheptanedioate  (cytosol)
   Genes: WP_026706329.1

10. Diaminopimelate decarboxylase (DAPDC), EC 4.1.1.20
   Meso-2,6-Diaminoheptanedioate + H+ => CO2 + L-Lysine  (cytosol)
   Genes: WP_026705672.1

11. Succinyldiaminopimelate transaminase (SDPTA), EC 2.6.1.17
   2-Oxoglutarate + N-Succinyl-LL-2,6-diaminoheptanedioate <=> L-Glutamate + N-Succinyl-2-L-amino-6-oxoheptanedioate  (cytosol)
   Genes: WP_026704450.1 or WP_026706553.1

12. Tetrahydrodipicolinate succinylase (THDPS), EC 2.3.1.117
   H2O + Succinyl-CoA + 2,3,4,5-Tetrahydrodipicolinate => Coenzyme A + N-Succinyl-2-L-amino-6-oxoheptanedioate  (cytosol)
   Genes: WP_026705289.1 or WP_026706301.1

Genes: WP_026706074.1, WP_026703913.1, WP_026704458.1, WP_026705308.1, WP_026703567.1, WP_026705672.1, WP_026706329.1, WP_026706402.1, WP_026705681.1, WP_026705307.1, WP_026704450.1, WP_026706553.1, WP_026705289.1, WP_026706301.1, WP_026705305.1